# Il15
Organism: Rattus norvegicus (translated from human by orthology)
Evidence: text mining, prediction, high-throughput screens or automatic expansion of pathway diagrams; not curated as such by hand
Identifier: P97604
Protein name: Interleukin-15

Text-mined or predicted regulation:
A0A0G2JXN7 induces transcription of Il15 [ExTRI; PMID 12023365]
A6HIJ2 induces transcription of Il15 [ExTRI; PMID 25148024]
Cebpb (CCAAT/enhancer-binding protein beta) induces transcription of Il15 [ExTRI; PMID 19801677]
Ddit3 induces transcription of Il15 [ExTRI; PMID 22653339]
Hmga1 (High mobility group protein HMG-I/HMG-Y) induces transcription of Il15 [GEREDB; PMID 15735694]
Rel represses transcription of Il15 [GEREDB; PMID 12426000]
Tp53 (Cellular tumor antigen p53) induces transcription of Il15 [GEREDB, RegNetwork, TRED, DoRothEA confidence D; PMID 9862562]
Transcription factors without a cited paper, each regulates transcription of Il15: A0A8I5ZMQ8, A6IHU9, Esr1, Foxa1, Gata2, Gata3, Hnf4a, Tfap2c [PAZAR, DoRothEA confidence D]; Batf, Nfic, Otx2, Pax6, Sox11, Tcf7 [ReMap, DoRothEA confidence D]; Mef2c [ARACNe-GTEx, ReMap, DoRothEA confidence C]; Nfkb2 [ARACNe-GTEx, KEGG, DoRothEA confidence D]